MapMan bin: Nutrient uptake > metal homeostasis > iron > regulation > iron homeostasis regulator (POPEYE)
Species: Triticum dicoccoides
Database: MapMan bin assignment (PLAZA 5.0)
Identifier: 25.4.2.1.4
Parent bin: Nutrient uptake > metal homeostasis > iron > regulation

Genes assigned to this bin (8):
LOC119316926 LOC119353097 TRIDC2AG019740 TRIDC2BG010780 TRIDC2BG023760 TRIDC4AG025320 TRIDC4BG019590 TRIDC6BG034800
